Pathway: Two-component system - Pseudoxanthomonas koreensis
KEGG pathway pkq02020
Organism: Pseudoxanthomonas koreensis (Prokaryotes > Bacteria > other Gammaproteobacteria > Pseudoxanthomonas)
Projected from a reference pathway through KEGG orthologs, so not all of it need apply to this organism.
Only part of this genome's gene assignments is listed here.
Class: Environmental Information Processing > Signal transduction

Interactions and regulation (reference wiring, genes placed by orthology):
- Key: -> activation, -| inhibition, => induced expression, =| repressed expression, --- binding, -+- dissociation, ..> indirect effect, -/- lost interaction, ... state change.
- Orthophosphate is linked to phoR (relation type not given)
- phoR -> phoB (phosphorylation)
- phoB => ACEJ41_02675 [ALP]

Genes:
- ccoN (ACEJ41_00880): cytochrome c oxidase cbb3-type subunit I [K00404; EC 7.1.1.9]
- ccoO (ACEJ41_00875): cytochrome c oxidase cbb3-type subunit II [K00405]
- ccoP (ACEJ41_00865): cytochrome c oxidase cbb3-type subunit III [K00406]
- petA (ACEJ41_09850): ubiquinol-cytochrome c reductase iron-sulfur subunit [K00411; EC 7.1.1.8]
- cydX (ACEJ41_05325): cytochrome bd-I ubiquinol oxidase subunit X [K00424; EC 7.1.1.7]
- cydB (ACEJ41_05330): cytochrome bd ubiquinol oxidase subunit II [K00426; EC 7.1.1.7]
- glnD (ACEJ41_08980): [protein-PII] uridylyltransferase [K00990; EC 2.7.7.59]
- ACEJ41_02675: alkaline phosphatase [K01077; EC 3.1.3.1]
- pstS (ACEJ41_08800): phosphate transport system substrate-binding protein [K02040]
- pstS (ACEJ41_08805): phosphate transport system substrate-binding protein [K02040]
- dnaA (ACEJ41_13170): chromosomal replication initiator protein [K02313]
- flgM (ACEJ41_06330): negative regulator of flagellin synthesis FlgM [K02398]
- pilG (ACEJ41_10060): twitching motility two-component system response regulator PilG [K02657]
- ACEJ41_10155: PAS domain-containing sensor histidine kinase [K02668; EC 2.7.13.3]
- csrA (ACEJ41_08540): carbon storage regulator [K03563]
- phoR (ACEJ41_03855): two-component system, OmpR family, phosphate regulon sensor histidine kinase PhoR [K07636; EC 2.7.13.3]
- phoB (ACEJ41_03860): two-component system, OmpR family, phosphate regulon response regulator PhoB [K07657]
- ntrC (ACEJ41_00200): two-component system, NtrC family, nitrogen regulation response regulator GlnG [K07712]
- ACEJ41_08650: multidrug efflux RND transporter permease subunit [K07788]
- crp (ACEJ41_00795): CRP/FNR family transcriptional regulator, cyclic AMP receptor protein [K10914]
- ACEJ41_11040: TolC family outer membrane protein [K12340]
- ACEJ41_05060: crotonase/enoyl-CoA hydratase family protein [K13816]
